Fatty acid biosynthesis in Nocardia fluminea

Class: Lipid metabolism. Proteins placed by automatic annotation (unreviewed entries).

Member: beta-ketoacyl-[acyl-carrier-protein] synthase III (EC 2.3.1.180). Genes: fabH (ATK86_1789, A0A2N3V749), fabH (ATK86_3486, A0A2N3VBU3)
  malonyl-[ACP] + acetyl-CoA + H(+) = 3-oxobutanoyl-[ACP] + CO2 + CoA [RHEA:12080]
Other members. Genes: acpP (ATK86_7476, A0A2N3V4K0), ATK86_7283 (A0A2N3V5M9), ATK86_5686 (A0A2N3VHX5)
